Organism: Coffea canephora
Source: MapMan bin assignment (PLAZA 5.0)

Genes assigned to this bin (1):
- Cc03_g00430

MapMan bin: Cellular respiration > tricarboxylic acid cycle > 2-oxoglutarate dehydrogenase complex > dihydrolipoamide dehydrogenase component E3
Identifier: 2.3.4.3
Parent bin: Cellular respiration > tricarboxylic acid cycle > 2-oxoglutarate dehydrogenase complex
